A KEGG organism pathway
Organism: Glutamicibacter mishrai (Prokaryotes > Bacteria > Actinomycetota > Glutamicibacter)
Projected from a reference pathway through KEGG orthologs, so not all of it need apply to this organism.
Only part of this genome's gene assignments is listed here.

[Genes]
* NMP99_01055: exodeoxyribonuclease III [K01142; EC 3.1.11.2]
* NMP99_04200: exodeoxyribonuclease III [K01142; EC 3.1.11.2]
* NMP99_03730: DNA-3-methyladenine glycosylase I [K01246; EC 3.2.2.20]
* ligA (NMP99_04850): NAD-dependent DNA ligase LigA [K01972; EC 6.5.1.2]
* polA (NMP99_09970): DNA polymerase I [K02335; EC 2.7.7.7]
* NMP99_00640: A/G-specific adenine glycosylase [K03575; EC 3.2.2.31]
* NMP99_03420: uracil-DNA glycosylase [K03648; EC 3.2.2.27]
* NMP99_02125: Fpg/Nei family DNA glycosylase [K05522; EC 3.2.2.-, 4.2.99.18]
* NMP99_09575: Fpg/Nei family DNA glycosylase [K05522; EC 3.2.2.-, 4.2.99.18]
* mutM (NMP99_07605): bifunctional DNA-formamidopyrimidine glycosylase/DNA-(apurinic or apyrimidinic site) lyase [K10563; EC 3.2.2.23, 4.2.99.18]
* mutM (NMP99_07635): bifunctional DNA-formamidopyrimidine glycosylase/DNA-(apurinic or apyrimidinic site) lyase [K10563; EC 3.2.2.23, 4.2.99.18]
* nth (NMP99_12850): endonuclease III [K10773; EC 3.2.2.-, 4.2.99.18]

The pathway described above: Base excision repair - Glutamicibacter mishrai
KEGG pathway gmi03410
Class: Genetic Information Processing > Replication and repair
